Pathway: Peptidoglycan biosynthesis - Ralstonia solanacearum PSI07
KEGG pathway rsl00550
Organism: Ralstonia solanacearum PSI07 (Prokaryotes > Bacteria > Betaproteobacteria > Ralstonia)
Derived from the reference map by orthology, which does not show that the pathway is active here.
Class: Metabolism > Glycan biosynthesis and metabolism

Peptidoglycan is a macromolecule made of long aminosugar strands cross-linked by short peptides. It forms the cell wall in bacteria surrounding the cytoplasmic membrane. The glycan strands are typically comprised of repeating N-acetylglucosamine (GlcNAc) and N-acetylmuramic acid (MurNAc) disaccharides. Each MurNAc is linked to a peptide of three to five amino acid residues. Disaccharide subunits are first assembled on the cytoplasmic side of the bacterial membrane on a polyisoprenoid anchor (lipid I and II). Polymerization of disaccharide subunits by transglycosylases and cross-linking of glycan strands by transpeptidases occur on the other side of the membrane. Bacterial cell wall biosynthesis inhibitors form a major class of antibiotics.

Reactions
- UDP-N-acetyl-alpha-D-glucosamine => UDP-N-acetyl-3-(1-carboxyvinyl)-D-glucosamine. Phosphoenolpyruvate + UDP-N-acetyl-alpha-D-glucosamine <=> UDP-N-acetyl-3-(1-carboxyvinyl)-D-glucosamine + Orthophosphate (R00660, EC 2.5.1.7). Catalysed by UDP-N-acetylglucosamine 1-carboxyvinyltransferase: murA (RPSI07_0545).
- UDP-N-acetyl-3-(1-carboxyvinyl)-D-glucosamine => UDP-N-acetylmuramate. UDP-N-acetylmuramate + NAD+ <=> UDP-N-acetyl-3-(1-carboxyvinyl)-D-glucosamine + NADH + H+ (R03191, EC 1.3.1.98). Catalysed by UDP-N-acetylmuramate dehydrogenase: murB (RPSI07_0917).
- UDP-N-acetylmuramate => UDP-N-acetylmuramoyl-L-alanine. ATP + UDP-N-acetylmuramate + L-Alanine <=> ADP + Orthophosphate + UDP-N-acetylmuramoyl-L-alanine (R03193, EC 6.3.2.8). Catalysed by UDP-N-acetylmuramate--alanine ligase: murC (RPSI07_0664).
- UDP-N-acetylmuramoyl-L-alanine => UDP-N-acetylmuramoyl-L-alanyl-D-glutamate. ATP + UDP-N-acetylmuramoyl-L-alanine + D-Glutamate <=> ADP + Orthophosphate + UDP-N-acetylmuramoyl-L-alanyl-D-glutamate (R02783, EC 6.3.2.9). Catalysed by UDP-N-acetylmuramoylalanine--D-glutamate ligase: murD (RPSI07_0661).
- UDP-N-acetylmuramoyl-L-alanyl-gamma-D-glutamyl-L-lysine + D-Alanyl-D-alanine => UDPMurNAc(oyl-L-Ala-D-gamma-Glu-L-Lys-D-Ala-D-Ala). ATP + UDP-N-acetylmuramoyl-L-alanyl-gamma-D-glutamyl-L-lysine + D-Alanyl-D-alanine <=> ADP + Orthophosphate + UDPMurNAc(oyl-L-Ala-D-gamma-Glu-L-Lys-D-Ala-D-Ala) (R04573, EC 6.3.2.10). Catalysed by UDP-N-acetylmuramoyl-tripeptide--D-alanyl-D-alanine ligase: murF (RPSI07_0659).
- UDPMurNAc(oyl-L-Ala-D-gamma-Glu-L-Lys-D-Ala-D-Ala) + di-trans,poly-cis-Undecaprenyl phosphate => MurAc(oyl-L-Ala-D-gamma-Glu-L-Lys-D-Ala-D-Ala)-diphospho-undecaprenol. UDPMurNAc(oyl-L-Ala-D-gamma-Glu-L-Lys-D-Ala-D-Ala) + di-trans,poly-cis-Undecaprenyl phosphate <=> UMP + MurAc(oyl-L-Ala-D-gamma-Glu-L-Lys-D-Ala-D-Ala)-diphospho-undecaprenol (R05629, EC 2.7.8.13). Catalysed by phospho-N-acetylmuramoyl-pentapeptide-transferase: mraY (RPSI07_0660).
- MurAc(oyl-L-Ala-D-gamma-Glu-L-Lys-D-Ala-D-Ala)-diphospho-undecaprenol => Undecaprenyl-diphospho-N-acetylmuramoyl-(N-acetylglucosamine)-L-alanyl-gamma-D-glutamyl-L-lysyl-D-alanyl-D-alanine. MurAc(oyl-L-Ala-D-gamma-Glu-L-Lys-D-Ala-D-Ala)-diphospho-undecaprenol + UDP-N-acetyl-alpha-D-glucosamine <=> Undecaprenyl-diphospho-N-acetylmuramoyl-(N-acetylglucosamine)-L-alanyl-gamma-D-glutamyl-L-lysyl-D-alanyl-D-alanine + UDP (R05662, EC 2.4.1.227). Catalysed by UDP-N-acetylglucosamine--N-acetylmuramyl-(pentapeptide) pyrophosphoryl-undecaprenol N-acetylglucosamine transferase: murG (RPSI07_0663).
- UDP-N-acetylmuramoyl-L-alanyl-D-glutamate => UDP-N-acetylmuramoyl-L-alanyl-gamma-D-glutamyl-meso-2,6-diaminopimelate. ATP + UDP-N-acetylmuramoyl-L-alanyl-D-glutamate + meso-2,6-Diaminoheptanedioate <=> ADP + Orthophosphate + UDP-N-acetylmuramoyl-L-alanyl-gamma-D-glutamyl-meso-2,6-diaminopimelate (R02788, EC 6.3.2.13). Catalysed by UDP-N-acetylmuramoyl-L-alanyl-D-glutamate--2,6-diaminopimelate ligase: murE (RPSI07_0658).
- UDP-N-acetylmuramoyl-L-alanyl-gamma-D-glutamyl-meso-2,6-diaminopimelate + D-Alanyl-D-alanine => UDP-N-acetylmuramoyl-L-alanyl-D-glutamyl-6-carboxy-L-lysyl-D-alanyl-D-alanine. ATP + UDP-N-acetylmuramoyl-L-alanyl-gamma-D-glutamyl-meso-2,6-diaminopimelate + D-Alanyl-D-alanine <=> ADP + Orthophosphate + UDP-N-acetylmuramoyl-L-alanyl-D-glutamyl-6-carboxy-L-lysyl-D-alanyl-D-alanine (R04617, EC 6.3.2.10). Catalysed by UDP-N-acetylmuramoyl-tripeptide--D-alanyl-D-alanine ligase: murF.
- UDP-N-acetylmuramoyl-L-alanyl-D-glutamyl-6-carboxy-L-lysyl-D-alanyl-D-alanine + di-trans,poly-cis-Undecaprenyl phosphate => Undecaprenyl-diphospho-N-acetylmuramoyl-L-alanyl-D-glutamyl-meso-2,6-diaminopimeloyl-D-alanyl-D-alanine. UDP-N-acetylmuramoyl-L-alanyl-D-glutamyl-6-carboxy-L-lysyl-D-alanyl-D-alanine + di-trans,poly-cis-Undecaprenyl phosphate <=> UMP + Undecaprenyl-diphospho-N-acetylmuramoyl-L-alanyl-D-glutamyl-meso-2,6-diaminopimeloyl-D-alanyl-D-alanine (R05630, EC 2.7.8.13). Catalysed by phospho-N-acetylmuramoyl-pentapeptide-transferase: mraY.
- Undecaprenyl-diphospho-N-acetylmuramoyl-L-alanyl-D-glutamyl-meso-2,6-diaminopimeloyl-D-alanyl-D-alanine => Undecaprenyl-diphospho-N-acetylmuramoyl-(N-acetylglucosamine)-L-alanyl-D-glutamyl-meso-2,6-diaminopimeloyl-D-alanyl-D-alanine. Undecaprenyl-diphospho-N-acetylmuramoyl-L-alanyl-D-glutamyl-meso-2,6-diaminopimeloyl-D-alanyl-D-alanine + UDP-N-acetyl-alpha-D-glucosamine <=> Undecaprenyl-diphospho-N-acetylmuramoyl-(N-acetylglucosamine)-L-alanyl-D-glutamyl-meso-2,6-diaminopimeloyl-D-alanyl-D-alanine + UDP (R05032, EC 2.4.1.227). Catalysed by UDP-N-acetylglucosamine--N-acetylmuramyl-(pentapeptide) pyrophosphoryl-undecaprenol N-acetylglucosamine transferase: murG.
- UDP-N-acetyl-3-(1-carboxyvinyl)-D-glucosamine => UDP-N-acetylmuramate. UDP-N-acetylmuramate + NADP+ <=> UDP-N-acetyl-3-(1-carboxyvinyl)-D-glucosamine + NADPH + H+ (R03192, EC 1.3.1.98). Catalysed by UDP-N-acetylmuramate dehydrogenase: murB.
- D-Alanine <=> D-Alanyl-D-alanine. ATP + 2 D-Alanine <=> ADP + Orthophosphate + D-Alanyl-D-alanine (R01150, EC 6.3.2.4). Catalysed by D-alanine-D-alanine ligase: ddlB (RPSI07_0665), RPSI07_mp0137.
- trans,trans-Farnesyl diphosphate => di-trans,poly-cis-Undecaprenyl diphosphate. trans,trans-Farnesyl diphosphate + 8 Isopentenyl diphosphate <=> di-trans,poly-cis-Undecaprenyl diphosphate + 8 Diphosphate (R06447, EC 2.5.1.31). Catalysed by undecaprenyl diphosphate synthase: uppS (RPSI07_1954).
- di-trans,poly-cis-Undecaprenyl diphosphate => di-trans,poly-cis-Undecaprenyl phosphate. di-trans,poly-cis-Undecaprenyl diphosphate + H2O <=> di-trans,poly-cis-Undecaprenyl phosphate + Orthophosphate (R05627, EC 3.6.1.27). Catalysed by undecaprenyl-diphosphatase: uppP (RPSI07_2648); undecaprenyl-diphosphatase: RPSI07_0341, RPSI07_mp1789.

Other genes on the map
- mtgA (RPSI07_0733): Monofunctional biosynthetic peptidoglycan transglycosylase (Monofunctional TGase) [K03814; EC 2.4.99.28]
- mrcA (RPSI07_0522): fused penicillin-binding protein 1a: transglycosylase (N-terminal); transpeptidase (C-terminal) [K05366; EC 2.4.99.28, 3.4.16.4]
- mrdA (RPSI07_3315): Peptidoglycan glycosyltransferase (penicillin-binding protein 2) [K05515; EC 3.4.16.4]
- ftsI (RPSI07_0657): division-specific transpeptidase, penicillin-binding protein 3 [K03587; EC 3.4.16.4]
- dacC (RPSI07_3083): D-alanyl-D-alanine carboxypeptidase; penicillin-binding protein 6a [K07258; EC 3.4.16.4]
- dacB (RPSI07_2773): Serine-type D-Ala-D-Ala carboxypeptidase [K07259; EC 3.4.16.4, 3.4.21.-]
